Pathway: beta-Alanine metabolism - Antarcticibacterium arcticum
KEGG pathway anp00410
Organism: Antarcticibacterium arcticum (Prokaryotes > Bacteria > Bacteroidota > Antarcticibacterium)
The steps and any description are KEGG's general ones. This genome's genes are matched to them by orthology.
Class: Metabolism > Metabolism of other amino acids

## Reactions
- beta-Alanine => Pantothenate. ATP + (R)-Pantoate + beta-Alanine <=> AMP + Diphosphate + Pantothenate (R02473, EC 6.3.2.1). Catalysed by pantoate--beta-alanine ligase: FK178_11525.
- L-Aspartate => beta-Alanine. L-Aspartate <=> beta-Alanine + CO2 (R00489, EC 4.1.1.11). Catalysed by aspartate 1-decarboxylase: FK178_11530.
- 3-Aminopropanal => beta-Alanine. 3-Aminopropanal + NAD+ + H2O <=> beta-Alanine + NADH + H+ (R00904, EC 1.2.1.3). Catalysed by aldehyde dehydrogenase (NAD+): FK178_02560.
- 4-Aminobutyraldehyde => 4-Aminobutanoate. 4-Aminobutyraldehyde + NAD+ + H2O <=> 4-Aminobutanoate + NADH + H+ (R02549, EC 1.2.1.3). Catalysed by aldehyde dehydrogenase (NAD+): FK178_02560.
